Nicotinate and nicotinamide metabolism - Helicobacter pylori 26695
KEGG pathway heo00760
Organism: Helicobacter pylori 26695 (Prokaryotes > Bacteria > Campylobacterota > Helicobacter)
Derived from the reference map by orthology, which does not show that the pathway is active here.
Class: Metabolism > Metabolism of cofactors and vitamins

## NAD biosynthesis, aspartate => quinolinate => NAD (module M00115, partly present)
1. L-Aspartate => Iminoaspartate. Reaction R00481 or R07410 or R07407. No gene is listed for this step.
2. Iminoaspartate => Quinolinate. Quinolinate + 2 H2O + Orthophosphate <=> Iminoaspartate + Glycerone phosphate (R04292, EC 2.5.1.72). Catalysed by quinolinate synthase: C694_07000.
3. Quinolinate => Nicotinate D-ribonucleotide. Nicotinate D-ribonucleotide + Diphosphate + CO2 <=> Quinolinate + 5-Phospho-alpha-D-ribose 1-diphosphate (R03348, EC 2.4.2.19). Catalysed by nicotinate-nucleotide pyrophosphorylase (carboxylating): C694_06995.
4. Nicotinate D-ribonucleotide <=> Deamino-NAD+. ATP + Nicotinate D-ribonucleotide <=> Diphosphate + Deamino-NAD+ (R03005, EC 2.7.7.18). Catalysed by nicotinate-nucleotide adenylyltransferase: C694_06900.
5. Deamino-NAD+ => NAD+. ATP + Deamino-NAD+ + Ammonia <=> AMP + Diphosphate + NAD+ (R00189, EC 6.3.1.5). Catalysed by NAD+ synthase: C694_01665.

## Further reactions
  Nicotinate D-ribonucleotide => Nicotinate D-ribonucleoside. Nicotinate D-ribonucleotide + H2O <=> Nicotinate D-ribonucleoside + Orthophosphate (R03346, EC 3.1.3.5). Catalysed by 5'/3'-nucleotidase: surE (C694_04785).
  Nicotinate D-ribonucleoside <=> Nicotinate. Nicotinate D-ribonucleoside + Orthophosphate <=> Nicotinate + alpha-D-Ribose 1-phosphate + H+ (R02295, EC 2.4.2.1). Catalysed by purine-nucleoside phosphorylase: C694_06090.
  Nicotinamide D-ribonucleotide <=> NAD+. ATP + Nicotinamide D-ribonucleotide <=> Diphosphate + NAD+ (R00137, EC 2.7.7.18). Catalysed by nicotinate-nucleotide adenylyltransferase: C694_06900.
  NAD+ => NADP+. ATP + NAD+ <=> ADP + NADP+ (R00104, EC 2.7.1.23). Catalysed by NAD+ kinase: C694_07200.
  NAD+ => Nicotinamide. NAD+ + Histone N6-acetyl-L-lysine + H2O <=> Nicotinamide + Histone-L-lysine + O-Acetyl-ADP-ribose + H+ (R10633, EC 2.3.1.286). Catalysed by NAD-dependent protein deacetylase/lipoamidase: C694_06510.
  NAD+ => Nicotinamide. NAD+ + Protein N6-acetyl-L-lysine + H2O <=> Nicotinamide + Protein lysine + O-Acetyl-ADP-ribose + H+ (R10634, EC 2.3.1.286). Catalysed by NAD-dependent protein deacetylase/lipoamidase: C694_06510.
  Nicotinamide D-ribonucleotide => Nicotinate D-ribonucleotide. Nicotinamide D-ribonucleotide + H2O <=> Nicotinate D-ribonucleotide + Ammonia (R02322, EC 3.5.1.42). Catalysed by nicotinamide-nucleotide amidase: C694_04905.
  Nicotinamide D-ribonucleotide => Nicotinamide-beta-riboside. Nicotinamide D-ribonucleotide + H2O <=> Nicotinamide-beta-riboside + Orthophosphate (R02323, EC 3.1.3.5). Catalysed by 5'/3'-nucleotidase: surE.
  Nicotinamide-beta-riboside <=> Nicotinamide. Nicotinamide-beta-riboside + Orthophosphate <=> Nicotinamide + alpha-D-Ribose 1-phosphate (R02294, EC 2.4.2.1). Catalysed by purine-nucleoside phosphorylase: C694_06090.
